Aminoacyl-tRNA synthetases in Aquimarina AD10

Genome GCF_003443715.1 (Bacteroidota); 20 of 26 orthologous groups present.

- AlaS, Alanyl-tRNA synthetase (COG0013; EC 6.1.1.7): D1816_RS21300 (WP_118505558.1, 876 aa)
- AsnS, Aspartyl/asparaginyl-tRNA synthetase (COG0017; EC 6.1.1.22): D1816_RS13105 (WP_118503374.1, 480 aa)
- ArgS, Arginyl-tRNA synthetase (COG0018; EC 6.1.1.19): D1816_RS22345 (WP_118505773.1, 592 aa)
- AspS, Aspartyl-tRNA synthetase (COG0173; EC 6.1.1.12): D1816_RS13585 (WP_118503486.1, 582 aa)
- CysS, Cysteinyl-tRNA synthetase (COG0215; EC 6.1.1.16): D1816_RS23160 (WP_118505895.1, 498 aa)
- GatA, Asp-tRNAAsn/Glu-tRNAGln amidotransferase A subunit or related amidase (COG0154; EC 6.3.5.7): D1816_RS24325 (WP_118506034.1, 556 aa)
- GRS1, Glycyl-tRNA synthetase (COG0423; EC 6.1.1.14): D1816_RS17625 (WP_118504546.1, 511 aa)
- HisS, Histidyl-tRNA synthetase (COG0124; EC 6.1.1.21): D1816_RS06470 (WP_118501698.1, 455 aa)
- IleS, Isoleucyl-tRNA synthetase (COG0060; EC 6.1.1.5): D1816_RS17590 (WP_233565254.1, 1207 aa)
- LeuS, Leucyl-tRNA synthetase (COG0495; EC 6.1.1.4): D1816_RS18330 (WP_118504735.1, 942 aa)
- LysU, Lysyl-tRNA synthetase (class II) (COG1190; EC 6.1.1.6): D1816_RS21655 (WP_066307751.1, 562 aa)
- MetG, Methionyl-tRNA synthetase (COG0143; EC 6.1.1.10): D1816_RS14395 (WP_118503713.1, 688 aa)
- PheS, Phenylalanyl-tRNA synthetase alpha subunit (COG0016; EC 6.1.1.20): D1816_RS15635 (WP_066312069.1, 339 aa)
- PheT, Phenylalanyl-tRNA synthetase beta subunit (COG0072; EC 6.1.1.20): D1816_RS01820 (WP_118500946.1, 808 aa)
- ProS, Prolyl-tRNA synthetase (COG0442; EC 6.1.1.15): D1816_RS23185 (WP_118505898.1, 492 aa)
- SerS, Seryl-tRNA synthetase (COG0172; EC 6.1.1.11): D1816_RS14090 (WP_066313449.1, 423 aa)
- TrpS, Tryptophanyl-tRNA synthetase (COG0180; EC 6.1.1.2): D1816_RS15600 (WP_066312054.1, 322 aa)
- TyrS, Tyrosyl-tRNA synthetase (COG0162; EC 6.1.1.1): D1816_RS18410 (WP_118504755.1, 431 aa)
- ThrS, Threonyl-tRNA synthetase (COG0441; EC 6.1.1.3): D1816_RS24965 (WP_118506115.1, 648 aa)
- ValS, Valyl-tRNA synthetase (COG0525; EC 6.1.1.9): D1816_RS23280 (WP_118505904.1, 877 aa)
Not found in this genome: GatB (COG0064), GatC (COG0721), GlyS (COG0751), GlyQ (COG0752), LysS (COG1384), SepRS (COG2024)
